A KEGG organism pathway
Organism: Mycolicibacterium phlei (Prokaryotes > Bacteria > Actinomycetota > Mycolicibacterium)
Projected from a reference pathway through KEGG orthologs, so not all of it need apply to this organism.
Only part of this genome's gene assignments is listed here.

Reaction sequence 1:
1) Nitrate => Nitrite. Nitrite + Acceptor + H2O <=> Nitrate + Reduced acceptor (R00798, EC 1.7.99.-). Catalysed by nitrate reductase / nitrite oxidoreductase, alpha subunit: narG (MPHLCCUG_04328); nitrate reductase / nitrite oxidoreductase, beta subunit: narY (MPHLCCUG_04329); nitrate reductase gamma subunit: narX_2 (MPHLCCUG_04331). Alternatively: Nitrate + Hydroquinone <=> Nitrite + Quinone + H2O (R09497, EC 1.7.5.1). Catalysed by nitrate reductase / nitrite oxidoreductase, alpha subunit: narG; nitrate reductase / nitrite oxidoreductase, beta subunit: narY; nitrate reductase gamma subunit: narX_2.
2) Nitrite => Ammonia. Ammonia + 3 NAD+ + 2 H2O <=> Nitrite + 3 NADH + 3 H+ (R00787, EC 1.7.1.15). Catalysed by nitrite reductase (NADH) large subunit: nasD (MPHLCCUG_04831); nitrite reductase (NADH) small subunit: nirD (MPHLCCUG_04830).

Further reactions:
* Ammonia => L-Glutamine. ATP + L-Glutamate + Ammonia <=> ADP + Orthophosphate + L-Glutamine (R00253, EC 6.3.1.2). Catalysed by glutamine synthetase: glnT_1 (MPHLCCUG_00335), glnA_1 (MPHLCCUG_01103), glnA_2 (MPHLCCUG_02220), glnA_3 (MPHLCCUG_02419), puuA (MPHLCCUG_02429), glnA_4 (MPHLCCUG_03353), glnA_5 (MPHLCCUG_03359).
* L-Glutamate <=> Ammonia. L-Glutamate + NAD+ + H2O <=> 2-Oxoglutarate + Ammonia + NADH + H+ (R00243, EC 1.4.1.2). Catalysed by glutamate dehydrogenase: gdh (MPHLCCUG_03643).
* L-Glutamate <=> Ammonia. L-Glutamate + NADP+ + H2O <=> 2-Oxoglutarate + Ammonia + NADPH + H+ (R00248, EC 1.4.1.13, 1.4.1.4). Catalysed by glutamate dehydrogenase (NADP+): gdhA (MPHLCCUG_04382); glutamate synthase (NADPH) large chain: gltB_1 (MPHLCCUG_00143), gltB_5 (MPHLCCUG_02792); glutamate synthase (NADPH) small chain: gltB_2 (MPHLCCUG_00144), gltB_4 (MPHLCCUG_02791).
* L-Glutamine => L-Glutamate. 2 L-Glutamate + NADP+ <=> L-Glutamine + 2-Oxoglutarate + NADPH + H+ (R00114, EC 1.4.1.13). Catalysed by glutamate synthase (NADPH) large chain: gltB_1, gltB_5; glutamate synthase (NADPH) small chain: gltB_2, gltB_4.
* CO2 => HCO3-. HCO3- + H+ <=> CO2 + H2O (R10092, EC 4.2.1.1). Catalysed by carbonic anhydrase: cynT (MPHLCCUG_00462), mtcA1 (MPHLCCUG_04542).
* Formamide => Ammonia + Formate. Formamide + H2O <=> Formate + Ammonia (R00524, EC 3.5.1.49). Catalysed by formamidase: amdA (MPHLCCUG_01442).

Other genes on the map:
* narK (MPHLCCUG_03272): MFS transporter, NNP family, nitrate/nitrite transporter [K02575]
* narK2 (MPHLCCUG_04327): MFS transporter, NNP family, nitrate/nitrite transporter [K02575]

Name of this pathway: Nitrogen metabolism - Mycolicibacterium phlei
KEGG pathway mphl00910
Class: Metabolism > Energy metabolism

The biological process of the nitrogen cycle is a complex interplay among different microorganisms catalyzing different reactions, where nitrogen is found in various oxidation states ranging from +5 in nitrate to -3 in ammonia. The core nitrogen cycle involves four reduction pathways and two oxidation pathways. Nitrogen fixation is the process of reducing atmospheric molecular nitrogen to ammonia, a biologically useful reduced form incorporated into amino acids and other vital compounds. The ability of fixing atmospheric nitrogen by the nitrogenase enzyme complex is present in restricted prokaryotes (diazotrophs). The other reduction pathways are assimilatory nitrate reduction and dissimilatory nitrate reduction both for conversion to ammonia, and denitrification. Denitrification is a respiration in which nitrate or nitrite is reduced as a terminal electron acceptor under low oxygen or anoxic conditions, producing gaseous nitrogen compounds (N2, NO and N2O) to the atmosphere. The two oxidation pathways are nitrification and anaerobic ammonium oxidation (anammox). Nitrification is the oxidation of ammonia (NH3) with oxygen into nitrite followed by the oxidation of nitrite into nitrate. The first step is performed by ammonia-oxidizing microorganisms (e.g., Nitrosomonas and Nitrosococcus) and the second step by nitrite-oxidizing microorganisms (e.g., Nitrobacter). Anammox is a biochemical process of oxidizing ammonium (NH4+) into dinitrogen gas (N2) using nitrite as an electron acceptor. It occurs in the anammoxosome, a membrane bound compartment inside the cytoplasm, of anammox bacteria (e.g., Planctomycetes).

Modules complete in this genome:
* Dissimilatory nitrate reduction, nitrate => ammonia (M00530)
